One subsystem of EMBL GEMs Parvularcula oceani JLT2013, a genome-scale metabolic model of Parvularcula oceani JLT2013: 6 reactions and 6 genes.
The model file names no subsystems; reactions are grouped by the subsystem or pathway that their identifiers have in BiGG, VMH, KEGG or MetaCyc, so a group may be only a fragment of its pathway.

1. Imidazoleglycerol phosphate dehydratase, EC 4.2.1.19
   D-erythro-1-(Imidazol-4-yl)glycerol 3-phosphate + H+ => H2O + 3-(Imidazol-4-yl)-2-oxopropyl phosphate  (cytosol)
   Genes: WP_031551254.1

2. Histidinol phosphate transaminase, EC 2.6.1.9
   L-Glutamate + 3-(Imidazol-4-yl)-2-oxopropyl phosphate => 2-Oxoglutarate + H+ + L-Histidinol phosphate  (cytosol)
   Genes: WP_031551252.1 or WP_031552490.1

3. Ornithine carbamoyltransferase, EC 2.1.3.3
   Carbamoyl phosphate + L Ornithine <=> L-Citrulline + H+ + Phosphate  (cytosol)
   Genes: WP_031554470.1

4. Phosphoribosyl AMP cyclohydrolase, EC 3.5.4.19
   H+ + H2O + 1-(5-Phosphoribosyl)-AMP => 1-(5-Phosphoribosyl)-5-[(5-phosphoribosylamino)methylideneamino]imidazole-4-carboxamide  (cytosol)
   Genes: WP_051881935.1

5. L methionine S oxide reductase  trdrd, EC 1.8.4.13, 1.8.4.14
   Reduced thioredoxin + L Methionine S oxide => H2O + L-Methionine + Oxidized thioredoxin  (cytosol)
   Genes: WP_036767329.1

6. L methionine S oxide reductase  H2O2
   Hydrogen peroxide + L-Methionine => H2O + L Methionine S oxide  (cytosol)
   Genes: WP_036767329.1

Subsystem: Amino acids and related molecules